Organism: Thermomonospora umbrina. Proteins placed by automatic annotation (unreviewed entries).

Sub-pathway: protein N(6)-(lipoyl)lysine from octanoyl-[acyl-carrier-protein]
Step 1 of 2: lipoyl(octanoyl) transferase (EC 2.3.1.181). Genes: lipB (DFJ69_5000, A0A3D9SV72)
  octanoyl-[ACP] + L-lysyl-[protein] = N(6)-octanoyl-L-lysyl-[protein] + holo-[ACP] + H(+) [RHEA:17665]
Step 2 of 2: lipoyl synthase (EC 2.8.1.8). Genes: lipA (DFJ69_4998, A0A3D9T2K8)
  [[Fe-S] cluster scaffold protein carrying a second [4Fe-4S](2+) cluster] + N(6)-octanoyl-L-lysyl-[protein] + 2 oxidized [2Fe-2S]-[ferredoxin] + 2 S-adenosyl-L-methionine + 4 H(+) = [[Fe-S] cluster scaffold protein] + N(6)-[(R)-dihydrolipoyl]-L-lysyl-[protein] + 4 Fe(3+) + 2 hydrogen sulfide + 2 5'-deoxyadenosine + 2 L-methionine + 2 reduced [2Fe-2S]-[ferredoxin] [RHEA:16585]

Pathway: protein lipoylation via endogenous pathway (protein modification) in Thermomonospora umbrina.
